7,8-dihydroneopterin triphosphate biosynthesis in Heyndrickxia oleronia

Class: Cofactor biosynthesis. Proteins placed by automatic annotation (unreviewed entries).

Sub-pathway: 7,8-dihydroneopterin triphosphate from GTP
Step 1 of 1: GTP cyclohydrolase I (EC 3.5.4.16). Genes: folE (BWZ43_19945, A0A8E2LC57)
  GTP + H2O = 7,8-dihydroneopterin 3'-triphosphate + formate + H(+) [RHEA:17473]
